# Nucleotide metabolism > purines > extracellular ATP > nucleoside hydrolase (NSH3)

Organism: Oryza sativa ssp. japonica
Source: MapMan bin assignment (PLAZA 5.0)

Genes assigned to this bin (1):
- LOC4338756 (nucleoside hydrolase 3)

Identifier: 6.1.6.4
Parent bin: Nucleotide metabolism > purines > extracellular ATP
